MapMan bin: Protein modification > phosphorylation > CMGC protein kinase superfamily > protein kinase (GSK)
Species: Chara braunii
Database: MapMan bin assignment (PLAZA 5.0)
Identifier: 18.4.3.4
Parent bin: Protein modification > phosphorylation > CMGC protein kinase superfamily

Genes assigned to this bin (1):
- CBR_g22080
